Organism: Methanobacterium formicicum. Proteins placed by automatic annotation (unreviewed entries).

Sub-pathway: XMP from IMP
Step 1 of 1: IMP dehydrogenase (EC 1.1.1.205). Genes: guaB (MB9_1248, A0A090I7B6)
  IMP + NAD(+) + H2O = XMP + NADH + H(+) [RHEA:11708]

Pathway: XMP biosynthesis via de novo pathway (purine metabolism) in Methanobacterium formicicum.
